# Vancomycin resistance - Pseudomonas denitrificans (nom. rej.)
KEGG pathway pden01502
Organism: Pseudomonas denitrificans (nom. rej.) (Prokaryotes > Bacteria > other Gammaproteobacteria > Halopseudomonas)
Projected from a reference pathway through KEGG orthologs, so not all of it need apply to this organism.
Class: Human Diseases > Drug resistance: antimicrobial

## Genes
  F1C79_17010: M15 family metallopeptidase [K08641; EC 3.4.13.22]
  F1C79_20215: M15 family metallopeptidase [K08641; EC 3.4.13.22]
  ddlA (F1C79_00230): D-alanine--D-alanine ligase [K01921; EC 6.3.2.4]
  F1C79_30860: D-alanine--D-alanine ligase [K01921; EC 6.3.2.4]
  alr (F1C79_20870): alanine racemase [K01775; EC 5.1.1.1]
  alr (F1C79_23270): alanine racemase [K01775; EC 5.1.1.1]
  F1C79_30830: UDP-N-acetylmuramoyl-tripeptide--D-alanyl-D-alanine ligase [K01929; EC 6.3.2.10]
  F1C79_30835: phospho-N-acetylmuramoyl-pentapeptide-transferase [K01000; EC 2.7.8.13]
  murG (F1C79_30850): undecaprenyldiphospho-muramoylpentapeptide beta-N-acetylglucosaminyltransferase [K02563; EC 2.4.1.227]
